Organism: Arabidopsis thaliana
Source: MapMan bin assignment (PLAZA 5.0)

Genes assigned to this bin (1):
- ISPD (Nucleotide-diphospho-sugar transferases superfamily protein)

MapMan bin: Secondary metabolism > terpenoids > methylerythritol phosphate (MEP) pathway > 4-diphosphocytidyl-2-C-methyl-D-erythritol synthase
Identifier: 9.1.2.4
Parent bin: Secondary metabolism > terpenoids > methylerythritol phosphate (MEP) pathway
